Pathway: Amino sugar and nucleotide sugar metabolism - Klebsiella terrigena
KEGG pathway rtg00520
Organism: Klebsiella terrigena (Prokaryotes > Bacteria > Enterobacteria > Klebsiella)
Projected from a reference pathway through KEGG orthologs, so not all of it need apply to this organism.
Class: Metabolism > Glycan biosynthesis and metabolism

[UDP-Glc biosynthesis, Glc => UDP-Glc (module M00549, complete in this genome)]
(1) alpha-D-Glucose => alpha-D-Glucose 6-phosphate. ATP + alpha-D-Glucose <=> ADP + alpha-D-Glucose 6-phosphate (R01786, EC 2.7.1.2). Catalysed by glucokinase: glk (NCTC13098_01879).
(2) alpha-D-Glucose 6-phosphate <=> D-Glucose 1-phosphate. D-Glucose 1-phosphate <=> alpha-D-Glucose 6-phosphate (R00959, EC 5.4.2.2). Catalysed by phosphoglucomutase: pgm (NCTC13098_05313).
(3) D-Glucose 1-phosphate <=> UDP-glucose. UTP + D-Glucose 1-phosphate <=> Diphosphate + UDP-glucose (R00289, EC 2.7.7.9). Catalysed by UTP--glucose-1-phosphate uridylyltransferase: galF (NCTC13098_02320), galU (NCTC13098_03031).

[UDP-Gal biosynthesis, Gal => UDP-Gal (module M00554, complete in this genome)]
(1) alpha-D-Galactose => alpha-D-Galactose 1-phosphate. ATP + alpha-D-Galactose <=> ADP + alpha-D-Galactose 1-phosphate (R01092, EC 2.7.1.6). Catalysed by galactokinase: galK (NCTC13098_05258).
(2) alpha-D-Galactose 1-phosphate <=> UDP-alpha-D-galactose. UDP-glucose + alpha-D-Galactose 1-phosphate <=> D-Glucose 1-phosphate + UDP-alpha-D-galactose (R00955, EC 2.7.7.12). Catalysed by UDPglucose--hexose-1-phosphate uridylyltransferase: galT (NCTC13098_05257).

[UDP-GlcA/GalA biosynthesis, UDP-Glc => UDP-GlcA => UDP-GalA (module M00999, complete in this genome)]
(1) UDP-glucose => UDP-glucuronate. UDP-glucose + H2O + 2 NAD+ <=> UDP-glucuronate + 2 NADH + 2 H+ (R00286, EC 1.1.1.22). Catalysed by UDPglucose 6-dehydrogenase: ugd (NCTC13098_02338).
(2) UDP-glucuronate <=> UDP-D-galacturonate (R01385, EC 5.1.3.6). Catalysed by UDP-glucuronate 4-epimerase: rffG_2 (NCTC13098_02343).

[UDP-Galf biosynthesis, UDP-Glc => UDP-Galf (module M01004, complete in this genome)]
(1) UDP-glucose <=> UDP-alpha-D-galactose (R00291, EC 5.1.3.2). Catalysed by UDP-glucose 4-epimerase: galE (NCTC13098_05256).
(2) UDP-alpha-D-galactose <=> UDP-alpha-D-galactofuranose (R00505, EC 5.4.99.9). Catalysed by UDP-galactopyranose mutase: rfbD_2 (NCTC13098_02347).

[UDP-MurNAc biosynthesis, Fru-6P => UDP-MurNAc (module M00995, partly present)]
(1) D-Fructose 6-phosphate => D-Glucosamine 6-phosphate. L-Glutamine + D-Fructose 6-phosphate <=> L-Glutamate + D-Glucosamine 6-phosphate (R00768, EC 2.6.1.16). Catalysed by glutamine---fructose-6-phosphate transaminase (isomerizing): glmS_1 (NCTC13098_07219), glmS_2 (NCTC13098_07220).
(2) D-Glucosamine 6-phosphate <=> alpha-D-Glucosamine 1-phosphate. Reaction R02060. No gene is listed for this step.
(3) alpha-D-Glucosamine 1-phosphate => N-Acetyl-alpha-D-glucosamine 1-phosphate. Reaction R05332. No gene is listed for this step.
(4) N-Acetyl-alpha-D-glucosamine 1-phosphate => UDP-N-acetyl-alpha-D-glucosamine. Reaction R00416. No gene is listed for this step.
(5) UDP-N-acetyl-alpha-D-glucosamine => UDP-N-acetyl-3-(1-carboxyvinyl)-D-glucosamine. Phosphoenolpyruvate + UDP-N-acetyl-alpha-D-glucosamine <=> UDP-N-acetyl-3-(1-carboxyvinyl)-D-glucosamine + Orthophosphate (R00660, EC 2.5.1.7). Catalysed by UDP-N-acetylglucosamine 1-carboxyvinyltransferase: murA (NCTC13098_00682).
(6) UDP-N-acetyl-3-(1-carboxyvinyl)-D-glucosamine => UDP-N-acetylmuramate. UDP-N-acetylmuramate + NAD+ <=> UDP-N-acetyl-3-(1-carboxyvinyl)-D-glucosamine + NADH + H+ (R03191, EC 1.3.1.98). Catalysed by UDP-N-acetylmuramate dehydrogenase: murB (NCTC13098_06961). Alternatively: UDP-N-acetylmuramate + NADP+ <=> UDP-N-acetyl-3-(1-carboxyvinyl)-D-glucosamine + NADPH + H+ (R03192, EC 1.3.1.98). Catalysed by UDP-N-acetylmuramate dehydrogenase: murB.

[Further reactions]
* 1,6-Anhydro-N-acetyl-beta-muramate => N-Acetylmuramic acid 6-phosphate. ATP + 1,6-Anhydro-N-acetyl-beta-muramate + H2O <=> ADP + N-Acetylmuramic acid 6-phosphate (R12755, EC 2.7.1.170). Catalysed by anhydro-N-acetylmuramic acid kinase: anmK (NCTC13098_03320).
* N-Acetyl-D-glucosamine => N-Acetyl-D-glucosamine 6-phosphate. ATP + N-Acetyl-D-glucosamine <=> ADP + N-Acetyl-D-glucosamine 6-phosphate (R01201, EC 2.7.1.59). Catalysed by N-acetylglucosamine kinase: nagK (NCTC13098_04418).
* D-Fructose 6-phosphate <=> D-Mannose 6-phosphate. D-Mannose 6-phosphate <=> D-Fructose 6-phosphate (R00772, EC 5.3.1.8). Catalysed by mannose-6-phosphate isomerase: manA (NCTC13098_03360).
* D-Glucosamine 6-phosphate => D-Fructose 6-phosphate. D-Glucosamine 6-phosphate + H2O <=> D-Fructose 6-phosphate + Ammonia (R00765, EC 3.5.99.6). Catalysed by glucosamine-6-phosphate deaminase: nagB_2 (NCTC13098_05326).
* UDP-N-acetyl-alpha-D-glucosamine <=> UDP-N-acetyl-D-mannosamine (R00420, EC 5.1.3.14). Catalysed by UDP-N-acetylglucosamine 2-epimerase (non-hydrolysing): wecB (NCTC13098_07039).
* Chitin => N-Acetyl-D-glucosamine. Chitin + H2O <=> N-Acetyl-D-glucosamine + Chitin (R01206, EC 3.2.1.14). Catalysed by chitinase: chiA1 (NCTC13098_04229).
* N-Acetyl-D-mannosamine => N-Acetyl-D-mannosamine 6-phosphate. ATP + N-Acetyl-D-mannosamine <=> ADP + N-Acetyl-D-mannosamine 6-phosphate (R02705, EC 2.7.1.60). Catalysed by N-acylmannosamine kinase: nanK (NCTC13098_00648).
* N-Acetyl-D-mannosamine 6-phosphate <=> N-Acetyl-D-glucosamine 6-phosphate. N-Acetyl-D-glucosamine 6-phosphate <=> N-Acetyl-D-mannosamine 6-phosphate (R02087, EC 5.1.3.9). Catalysed by N-acylglucosamine-6-phosphate 2-epimerase: nanE (NCTC13098_00647).
* N-Acetyl-D-glucosamine 6-phosphate => D-Glucosamine 6-phosphate. N-Acetyl-D-glucosamine 6-phosphate + H2O <=> D-Glucosamine 6-phosphate + Acetate (R02059, EC 3.5.1.25). Catalysed by N-acetylglucosamine-6-phosphate deacetylase: nagA_2 (NCTC13098_05327).
* N-Acetyl-D-glucosamine => N-Acetyl-D-glucosamine 6-phosphate. Protein N(pi)-phospho-L-histidine + N-Acetyl-D-glucosamine <=> Protein histidine + N-Acetyl-D-glucosamine 6-phosphate (R05199, EC 2.7.1.193). Catalysed by sugar PTS system EIIA component: crr_1 (NCTC13098_01847); N-acetylglucosamine PTS system EIICBA or EIICB component: ptsG_7 (NCTC13098_05325).
* Chitin => Chitobiose. Chitin + H2O <=> Chitobiose + Chitin (R02334, EC 3.2.1.14). Catalysed by chitinase: chiA1.
* Chitobiose => N-Acetyl-D-glucosamine. Chitobiose + H2O <=> 2 N-Acetyl-D-glucosamine (R00022, EC 3.2.1.52). Catalysed by beta-N-acetylhexosaminidase: nagZ (NCTC13098_04439); hexosaminidase: exo_I_1 (NCTC13098_06631).
* N-Acetylmuramic acid 6-phosphate <=> N-Acetyl-D-glucosamine 6-phosphate. (R)-Lactate + N-Acetyl-D-glucosamine 6-phosphate <=> N-Acetylmuramic acid 6-phosphate + H2O (R08555, EC 4.2.1.126). Catalysed by N-acetylmuramic acid 6-phosphate etherase: murQ_1 (NCTC13098_00061), murQ_2 (NCTC13098_03402).
* N-Acetylmuramate => N-Acetylmuramic acid 6-phosphate. N-Acetylmuramate + Protein N(pi)-phospho-L-histidine <=> N-Acetylmuramic acid 6-phosphate + Protein histidine (R08559, EC 2.7.1.192). Catalysed by sugar PTS system EIIA component: crr_1; N-acetylmuramic acid PTS system EIICB component: murP (NCTC13098_00060).
* alpha-D-Glucose 6-phosphate <=> beta-D-Fructose 6-phosphate (R02740, EC 5.3.1.9). Catalysed by glucose-6-phosphate isomerase: pgi (NCTC13098_06879); glucose-6-phosphate isomerase, archaeal: NCTC13098_06292, NCTC13098_06293.
* alpha-D-Glucose 6-phosphate <=> D-Fructose 6-phosphate (R13199, EC 5.3.1.9). Catalysed by glucose-6-phosphate isomerase: pgi; glucose-6-phosphate isomerase, archaeal: NCTC13098_06292, NCTC13098_06293.
* D-Glucose 1-phosphate <=> ADP-glucose. ATP + D-Glucose 1-phosphate <=> Diphosphate + ADP-glucose (R00948, EC 2.7.7.27). Catalysed by glucose-1-phosphate adenylyltransferase: glgC_2 (NCTC13098_00406), glgC_3 (NCTC13098_03681).
* D-Glucose 1-phosphate => dTDP-glucose. dTTP + D-Glucose 1-phosphate <=> Diphosphate + dTDP-glucose (R02328, EC 2.7.7.24). Catalysed by glucose-1-phosphate thymidylyltransferase: rmlA2 (NCTC13098_02330).
* 1,4-beta-D-Xylan => D-Xylose. D-Xylose + 1,4-beta-D-Xylan <=> 1,4-beta-D-Xylan + H2O (R01433, EC 3.2.1.37). Catalysed by xylan 1,4-beta-xylosidase: xynB_1 (NCTC13098_01894), xynB_2 (NCTC13098_06570).
* UDP-L-arabinose <=> UDP-L-arabinofuranose (R09009, EC 5.4.99.9). Catalysed by UDP-galactopyranose mutase: rfbD_2.
* D-Mannose => D-Mannose 6-phosphate. Protein N(pi)-phospho-L-histidine + D-Mannose <=> Protein histidine + D-Mannose 6-phosphate (R02630, EC 2.7.1.191). Catalysed by mannose PTS system EIIA component: manX_9 (NCTC13098_06287); mannose PTS system EIIC component: manY_1 (NCTC13098_02778), manY_2 (NCTC13098_06289); mannose PTS system EIID component: manZ_3 (NCTC13098_02777).
* D-Fructose => D-Fructose 6-phosphate. ATP + D-Fructose <=> ADP + D-Fructose 6-phosphate (R00760, EC 2.7.1.4). Catalysed by fructokinase: mak_1 (NCTC13098_01464), iolC_2 (NCTC13098_05535), mak_2 (NCTC13098_05859).
* D-Glucose => alpha-D-Glucose 6-phosphate. Protein N(pi)-phospho-L-histidine + D-Glucose <=> Protein histidine + alpha-D-Glucose 6-phosphate (R02738, EC 2.7.1.199). Catalysed by sugar PTS system EIIA component: crr_1; glucose PTS system EIICB or EIICBA component: ptsG_6 (NCTC13098_04446); maltose/glucose PTS system EIICB component: ptsG_3 (NCTC13098_03355), ptsG_4 (NCTC13098_03356).
* N-Acetyl-D-galactosamine => N-Acetyl-D-galactosamine 6-phosphate. N-Acetyl-D-galactosamine + Protein N(pi)-phospho-L-histidine <=> N-Acetyl-D-galactosamine 6-phosphate + Protein histidine (R08366, EC 2.7.1.-). Catalysed by N-acetylgalactosamine PTS system EIIA component: manX_2 (NCTC13098_00747); N-acetylgalactosamine PTS system EIIB component: manX_3 (NCTC13098_00750); N-acetylgalactosamine PTS system EIIC component: agaC_2 (NCTC13098_00749); N-acetylgalactosamine PTS system EIID component: manZ_2 (NCTC13098_00748).
* N-Acetyl-D-galactosamine 6-phosphate => D-Galactosamine 6-phosphate. N-Acetyl-D-galactosamine 6-phosphate + H2O <=> D-Galactosamine 6-phosphate + Acetate (R05168, EC 3.5.1.-). Catalysed by N-acetylgalactosamine-6-phosphate deacetylase: nagA_1 (NCTC13098_00746).
* D-Galactosamine => D-Galactosamine 6-phosphate. D-Galactosamine + Protein N(pi)-phospho-L-histidine <=> D-Galactosamine 6-phosphate + Protein histidine (R08367, EC 2.7.1.-). Catalysed by N-acetylgalactosamine PTS system EIIA component: manX_2; galactosamine PTS system EIIB component: manX_1 (NCTC13098_00743); galactosamine PTS system EIIC component: agaC_1 (NCTC13098_00742); galactosamine PTS system EIID component: manZ_1 (NCTC13098_00741).

[Modules complete in this genome]
* UDP-Glc biosynthesis, Glc => UDP-Glc (M00549)
* UDP-Gal biosynthesis, Gal => UDP-Gal (M00554)
* UDP-GlcA/GalA biosynthesis, UDP-Glc => UDP-GlcA => UDP-GalA (M00999)
* UDP-Galf biosynthesis, UDP-Glc => UDP-Galf (M01004)
